KRT2
Organism: Homo sapiens
Evidence: text mining, prediction, high-throughput screens or automatic expansion of pathway diagrams; not curated as such by hand
Identifier: P35908
Protein name: Keratin, type II cytoskeletal 2 epidermal

Text-mined or predicted regulation:
Transcription factors without a cited paper, each regulates transcription of KRT2: CTCF, EGR1, ETS1, RUNX1, TFAP2C [PAZAR, DoRothEA confidence D]